L-asparagine biosynthesis I

Organism: Medicago truncatula
Source: MtruncatulaCyc table of 20230103 (computationally predicted pathway/genome database)

Reaction steps:
1. ATP + L-aspartate + L-glutamine + H2O => AMP + diphosphate + L-asparagine + L-glutamate + H+ (EC 6.3.5.4; ASNSYNB-RXN)
   enzyme: L-aspartate:L-glutamine amido-ligase (AMP-forming), encoded by MtrunA17_Chr3g0105311, MtrunA17_Chr3g0123991, MtrunA17_Chr4g0043241, MtrunA17_Chr5g0429171, MtrunA17_Chr5g0430381

Genes (5): MtrunA17_Chr3g0105311, MtrunA17_Chr3g0123991, MtrunA17_Chr4g0043241, MtrunA17_Chr5g0429171, MtrunA17_Chr5g0430381

Identifier: ASPARAGINE-BIOSYNTHESIS
Pathway class: L-asparagine Biosynthesis
Part of: superpathway of L-asparagine biosynthesis
Linked pathways: L-aspartate -> L-aspartate biosynthesis
Evidence in the reference record: experimental

Summary (from the reference record of this pathway):
In addition to be a building block for protein synthesis, asparagine, along with glutamate, glutamine, and aspartate are used to transport nitrogen through out the plant, and they represent 70% total free amino acids in Arabidopsis. Nitrogen is first assimilated from the soil into glutamine and glutamate via glutamine synthetase and glutamate synthase, and later into aspartate and asparagine via aspartate aminotransferase and asparagine synthetase. There are six genes in Arabidopsis that encode aspartate aminotransferase, two for the cytosolic isoform (ASP2 and ASP4), two (ASP5 and AtAAT) for the chloroplast, one (ASP1) for mitochondrial, and one (ASP3) for peroxisomal. ASP2 encodes the major cytosolic isoform. It is responsible for synthesizing the bulk of aspartate in the light, which supplies the precursor for asparagine synthesis in the dark[PMID 12068109]. The chloroplast, mitochondrial and peroxisomal isoforms, along with malate dehydrogenase, are predicted to be involved in shuttling reducing powers (NADH) between subcellular compartments via the malate-aspartate shuttle[PMID 16623902]. There are three genes in Arabidopsis encoding asparagine synthetase. ASN1 and ASN2 are the predominantly expressed genes, and they are mainly detected in the shoots. ASN1 is indicated to be involved in asparagine synthesis in the dark, for nitrogen storage and transport. ASN2 is predicted to be involved in asparagine synthesis in the light, for protein biosynthesis, or for ammonia detoxification under ammonia rich conditions[PMID 9881155].
